Thiamine metabolism in Dorea longicatena ERR1203969
Subsystem of AGORA2 Dorea longicatena ERR1203969, a genome-scale metabolic model of Dorea longicatena ERR1203969, version 2.01. It holds 9 reactions and 13 genes.

reaction | equation | compartment | EC | gene rule | PMID
AHMMPS: 4-amino-5-hydroxymethyl-2-methylpyrimidine synthetase | 5-amino-1-(5-phospho-D-ribosyl)imidazole + H2O -> 4-Amino-5-hydroxymethyl-2-methylpyrimidine + glycolaldehyde + 0.5 O2 + phosphate | cytosol | - | ERR1203969.contigs.RAST.CDS.1303 | -
HMPK1: hydroxymethylpyrimidine kinase (ATP) | 4-Amino-5-hydroxymethyl-2-methylpyrimidine + ATP -> 4-Amino-2-methyl-5-phosphomethylpyrimidine + ADP + H+ | cytosol | 2.7.1.49 | ERR1203969.contigs.RAST.CDS.2497 | -
PMPK: phosphomethylpyrimidine kinase | 4-Amino-2-methyl-5-phosphomethylpyrimidine + ATP -> 2-Methyl-4-amino-5-hydroxymethylpyrimidine diphosphate + ADP | cytosol | 2.7.4.7 | ERR1203969.contigs.RAST.CDS.2497 | -
TMPPP: thiamine-phosphate diphosphorylase | 2-Methyl-4-amino-5-hydroxymethylpyrimidine diphosphate + 4-Methyl-5-(2-phosphoethyl)-thiazole + H+ -> Diphosphate + Thiamin monophosphate | cytosol | 2.5.1.3 | ERR1203969.contigs.RAST.CDS.2496 | -
TMPK: thiamine-phosphate kinase | ATP + Thiamin monophosphate -> ADP + Thiamine diphosphate | cytosol | 2.7.4.16 | ERR1203969.contigs.RAST.CDS.1829 | -
AMPMS2: 4-amino-2-methyl-5-phosphomethylpyrimidine synthetase | 5-amino-1-(5-phospho-D-ribosyl)imidazole + H2O + NAD+ -> 4-Amino-2-methyl-5-phosphomethylpyrimidine + 2 Formate + 3 H+ + NADH | cytosol | - | - | -
HETZK: hydroxyethylthiazole kinase | 4-Methyl-5-(2-hydroxyethyl)-thiazole + ATP -> 4-Methyl-5-(2-phosphoethyl)-thiazole + ADP + H+ | cytosol | 2.7.1.50 | ERR1203969.contigs.RAST.CDS.2495 | -
THZPSN: thiazole phosphate synthesis | ATP + L-cysteine + 1-deoxy-D-xylulose 5-phosphate + L-tyrosine -> 4-Hydroxy-benzyl alcohol + 4-Methyl-5-(2-phosphoethyl)-thiazole + L-alanine + AMP + CO2 + H2O + H+ + Diphosphate | cytosol | - | unknown gene and (ERR1203969.contigs.RAST.CDS.1045 or ERR1203969.contigs.RAST.CDS.2061 or ERR1203969.contigs.RAST.CDS.45 or ERR1203969.contigs.RAST.CDS.997) and ERR1203969.contigs.RAST.CDS.2281 and ERR1203969.contigs.RAST.CDS.2280 and ERR1203969.contigs.RAST.CDS.2279 and unknown gene | -
TMDPK: Thiamin Pyrophosphokinase (Ec 2.7.6.2) | ATP + Thiamin -> AMP + H+ + Thiamine diphosphate | cytosol | 2.7.6.2 | ERR1203969.contigs.RAST.CDS.2445 | -